Organism: Bifidobacterium biavatii DSM 23969. Proteins placed by automatic annotation (unreviewed entries).

Sub-pathway: nicotinate D-ribonucleotide from nicotinate
Step 1 of 1: nicotinate phosphoribosyltransferase (EC 6.3.4.21). Genes: BBIA_1227 (A0A086ZT43)
  5-phospho-alpha-D-ribose 1-diphosphate + nicotinate + ATP + H2O = nicotinate beta-D-ribonucleotide + ADP + phosphate + diphosphate [RHEA:36163]

Sub-pathway: deamido-NAD(+) from nicotinate D-ribonucleotide
Step 1 of 1: nicotinate-nucleotide adenylyltransferase (EC 2.7.7.18). Genes: nadD (BBIA_2339, A0A086ZF72)
  nicotinate beta-D-ribonucleotide + ATP + H(+) = deamido-NAD(+) + diphosphate [RHEA:22860]

Sub-pathway: NAD(+) from deamido-NAD(+) (L-Gln route)
Step 1 of 1: NAD(+) synthase (glutamine-hydrolyzing) (EC 6.3.5.1). Genes: nadE (BBIA_2260, A0A086ZEJ3)
  deamido-NAD(+) + L-glutamine + ATP + H2O = L-glutamate + AMP + diphosphate + NAD(+) + H(+) [RHEA:24384]

Pathway: NAD(+) biosynthesis (cofactor biosynthesis) in Bifidobacterium biavatii DSM 23969.
